# Biotin metabolism - Limosilactobacillus frumenti
KEGG pathway lfn00780
Organism: Limosilactobacillus frumenti (Prokaryotes > Bacteria > Bacilli > Limosilactobacillus)
Derived from the reference map by orthology, which does not show that the pathway is active here.
Class: Metabolism > Metabolism of cofactors and vitamins

Biotin (vitamin H or vitamin B7) is the essential cofactor of biotin-dependent carboxylases, such as pyruvate carboxylase and acetyl-CoA carboxylase. Mammals cannot synthesize biotin, while in bacteria, fungi, and plants it is synthesized from pimelate thioester through different pathways. In E. coli and many organisms, pimelate thioester is derived from malonyl-ACP. The pathway starts with the methylation to malonyl-ACP methyl ester, followed by the fatty acid chain elongation cycle to form pimeloyl-ACP methyl ester, which is then demethylated to form pimeloyl-ACP. Pimeloyl-ACP is converted to biotin through the final four steps in the biotin bicyclic ring assembly, which are conserved among biotin-producing organisms. In B. subtilis, biotin is derived from pimeloyl-ACP formed by oxidative cleavage of long-chain acyl-ACPs. Some bacteria synthesize biotin from pimeloyl-CoA derived from pimelate. Biotin is covalently attached to biotin-dependent carboxylase by biotin protein ligase, also known as holocarboxylase synthase in mammals, to form an active holocarboxylase. After degradation of the biotinylated carboxylase into biocytin, it is further degraded by biotinidase to release free biotin, which is recycled in holocarboxylase synthesis. Biotin is catabolized by beta-oxidation of the valeric acid side chain or oxidation of sulfur in the heterocyclic ring.

## Pimeloyl-ACP biosynthesis, BioC-BioH pathway, malonyl-ACP => pimeloyl-ACP (module M00572, partly present)
1. Malonyl-[acyl-carrier protein] => Malonyl-[acp] methyl ester. Reaction R09543. No gene is listed for this step.
2. Malonyl-[acp] methyl ester => 3-Ketoglutaryl-[acp] methyl ester. Malonyl-[acp] methyl ester + Malonyl-[acyl-carrier protein] <=> 3-Ketoglutaryl-[acp] methyl ester + CO2 + Acyl-carrier protein (R10115, EC 2.3.1.179). Catalysed by 3-oxoacyl-[acyl-carrier-protein] synthase II: fabF (LF145_08400).
3. 3-Ketoglutaryl-[acp] methyl ester => 3-Hydroxyglutaryl-[acp] methyl ester. 3-Ketoglutaryl-[acp] methyl ester + NADPH + H+ <=> 3-Hydroxyglutaryl-[acp] methyl ester + NADP+ (R10116, EC 1.1.1.100). Catalysed by 3-oxoacyl-[acyl-carrier protein] reductase: LF145_08405.
4. 3-Hydroxyglutaryl-[acp] methyl ester => Enoylglutaryl-[acp] methyl ester. 3-Hydroxyglutaryl-[acp] methyl ester <=> Enoylglutaryl-[acp] methyl ester + H2O (R10117, EC 4.2.1.59). Catalysed by 3-hydroxyacyl-[acyl-carrier-protein] dehydratase: fabZ (LF145_08390), fabZ (LF145_08430).
5. Enoylglutaryl-[acp] methyl ester => Glutaryl-[acp] methyl ester. Enoylglutaryl-[acp] methyl ester + NADPH + H+ <=> Glutaryl-[acp] methyl ester + NADP+ (R10118, EC 1.3.1.10). Catalysed by enoyl-[acyl-carrier protein] reductase I: fabI (LF145_08370).
6. Glutaryl-[acp] methyl ester => 3-Ketopimeloyl-[acp] methyl ester. Glutaryl-[acp] methyl ester + Malonyl-[acyl-carrier protein] <=> 3-Ketopimeloyl-[acp] methyl ester + CO2 + Acyl-carrier protein (R10119, EC 2.3.1.179). Catalysed by 3-oxoacyl-[acyl-carrier-protein] synthase II: fabF.
7. 3-Ketopimeloyl-[acp] methyl ester => 3-Hydroxypimeloyl-[acp] methyl ester. 3-Ketopimeloyl-[acp] methyl ester + NADPH + H+ <=> 3-Hydroxypimeloyl-[acp] methyl ester + NADP+ (R10120, EC 1.1.1.100). Catalysed by 3-oxoacyl-[acyl-carrier protein] reductase: LF145_08405.
8. 3-Hydroxypimeloyl-[acp] methyl ester => Enoylpimeloyl-[acp] methyl ester. 3-Hydroxypimeloyl-[acp] methyl ester <=> Enoylpimeloyl-[acp] methyl ester + H2O (R10121, EC 4.2.1.59). Catalysed by 3-hydroxyacyl-[acyl-carrier-protein] dehydratase: fabZ.
9. Enoylpimeloyl-[acp] methyl ester => Pimeloyl-[acyl-carrier protein] methyl ester. Enoylpimeloyl-[acp] methyl ester + NADPH + H+ <=> Pimeloyl-[acyl-carrier protein] methyl ester + NADP+ (R10122, EC 1.3.1.10). Catalysed by enoyl-[acyl-carrier protein] reductase I: fabI.
10. Pimeloyl-[acyl-carrier protein] methyl ester => Pimeloyl-[acyl-carrier protein]. Reaction R09725. No gene is listed for this step.

## Further reactions
  Biotin => Biotinyl-5'-AMP. ATP + Biotin <=> Diphosphate + Biotinyl-5'-AMP (R01074, EC 6.3.4.15). Catalysed by BirA family transcriptional regulator, biotin operon repressor / biotin---[acetyl-CoA-carboxylase] ligase: LF145_08365.
  Biotinyl-5'-AMP => Holo-[carboxylase]. Biotinyl-5'-AMP + Apo-[carboxylase] <=> AMP + Holo-[carboxylase] (R05145, EC 6.3.4.15). Catalysed by BirA family transcriptional regulator, biotin operon repressor / biotin---[acetyl-CoA-carboxylase] ligase: LF145_08365.
